5-phospho-alpha-D-ribose 1-diphosphate biosynthesis in Clostridium fallax

Class: Metabolic intermediate biosynthesis. Proteins placed by automatic annotation (unreviewed entries).

Sub-pathway: 5-phospho-alpha-D-ribose 1-diphosphate from D-ribose 5-phosphate (route I)
Step 1 of 1: ribose-phosphate diphosphokinase (EC 2.7.6.1). Genes: prs (SAMN05443638_102138, A0A1M4TDF1)
  D-ribose 5-phosphate + ATP = 5-phospho-alpha-D-ribose 1-diphosphate + AMP + H(+) [RHEA:15609]

Not placed at a step:
Member: phosphopentomutase (EC 5.4.2.7). Genes: deoB (SAMN05443638_102129, A0A1M4TCJ5)
  alpha-D-ribose 1-phosphate = D-ribose 5-phosphate [RHEA:18793]
  2-deoxy-alpha-D-ribose 1-phosphate = 2-deoxy-D-ribose 5-phosphate [RHEA:27658]
